A KEGG organism pathway
Organism: Brevundimonas albigilva (Prokaryotes > Bacteria > Alphaproteobacteria > Brevundimonas)
The steps and any description are KEGG's general ones. This genome's genes are matched to them by orthology.

[Reaction sequence 1]
1) Propanoyl-CoA => (S)-Methylmalonyl-CoA. ATP + Propanoyl-CoA + HCO3- <=> ADP + Orthophosphate + (S)-Methylmalonyl-CoA (R01859, EC 6.4.1.3). Catalysed by propionyl-CoA carboxylase alpha subunit: M8231_03265; propionyl-CoA carboxylase beta subunit: M8231_03255.
2) (S)-Methylmalonyl-CoA <=> (R)-Methylmalonyl-CoA. (R)-Methylmalonyl-CoA <=> (S)-Methylmalonyl-CoA (R02765, EC 5.1.99.1). Catalysed by methylmalonyl-CoA/ethylmalonyl-CoA epimerase: mce (M8231_03280).
3) (R)-Methylmalonyl-CoA <=> Succinyl-CoA (R00833, EC 5.4.99.2). Catalysed by methylmalonyl-CoA mutase: M8231_03270, scpA (M8231_03275).

[Further reactions]
Propenoyl-CoA <=> 3-Hydroxypropionyl-CoA. 3-Hydroxypropionyl-CoA <=> Propenoyl-CoA + H2O (R03045, EC 4.2.1.17). Catalysed by 3-hydroxyacyl-CoA dehydrogenase / enoyl-CoA hydratase / 3-hydroxybutyryl-CoA epimerase: M8231_12735.
3-Oxopropanoate => Acetyl-CoA. 3-Oxopropanoate + CoA + NAD+ <=> Acetyl-CoA + CO2 + NADH + H+ (R00705, EC 1.2.1.18, 1.2.1.27). Catalysed by malonate-semialdehyde dehydrogenase (acetylating) / methylmalonate-semialdehyde dehydrogenase: M8231_03210, M8231_13095.
3-Oxopropanoate => Acetyl-CoA. 3-Oxopropanoate + CoA + NADP+ <=> Acetyl-CoA + CO2 + NADPH + H+ (R00706, EC 1.2.1.18). Catalysed by malonate-semialdehyde dehydrogenase (acetylating) / methylmalonate-semialdehyde dehydrogenase: M8231_03210, M8231_13095.
(Z)-But-2-ene-1,2,3-tricarboxylate <=> (2S,3R)-3-Hydroxybutane-1,2,3-tricarboxylate. (2S,3R)-3-Hydroxybutane-1,2,3-tricarboxylate <=> (Z)-But-2-ene-1,2,3-tricarboxylate + H2O (R04425, EC 4.2.1.99). Catalysed by aconitate hydratase A / 2-methylisocitrate dehydratase: acnA (M8231_13975).
(2S,3R)-3-Hydroxybutane-1,2,3-tricarboxylate <=> Succinate. (2S,3R)-3-Hydroxybutane-1,2,3-tricarboxylate <=> Pyruvate + Succinate (R00409, EC 4.1.3.30). Catalysed by isocitrate/methylisocitrate lyase: aceA (M8231_01750).
Propanoyl-CoA <=> Propionyladenylate. Propionyladenylate + CoA <=> AMP + Propanoyl-CoA (R00926, EC 6.2.1.1). Catalysed by acetyl-CoA synthetase: acs (M8231_01595).
Propionyladenylate <=> Propanoate. ATP + Propanoate <=> Diphosphate + Propionyladenylate (R01354, EC 6.2.1.1). Catalysed by acetyl-CoA synthetase: acs.
Thiamin diphosphate + 2-Oxobutanoate => 2-(alpha-Hydroxypropyl)thiamine diphosphate. 2-Oxobutanoate + Thiamin diphosphate <=> 2-(alpha-Hydroxypropyl)thiamine diphosphate + CO2 (R10996, EC 1.2.4.4). Catalysed by 2-oxoisovalerate dehydrogenase E1 component subunit alpha: M8231_13850; 2-oxoisovalerate dehydrogenase E1 component subunit beta: M8231_13855.
2-(alpha-Hydroxypropyl)thiamine diphosphate + Enzyme N6-(lipoyl)lysine <=> Enzyme N6-(S-propyldihydrolipoyl)lysine + Thiamin diphosphate (R10997, EC 1.2.4.4). Catalysed by 2-oxoisovalerate dehydrogenase E1 component subunit alpha: M8231_13850; 2-oxoisovalerate dehydrogenase E1 component subunit beta: M8231_13855.
Enzyme N6-(S-propyldihydrolipoyl)lysine => Enzyme N6-(dihydrolipoyl)lysine + Propanoyl-CoA. Propanoyl-CoA + Enzyme N6-(dihydrolipoyl)lysine <=> CoA + Enzyme N6-(S-propyldihydrolipoyl)lysine (R10998, EC 2.3.1.168). Catalysed by 2-oxoisovalerate dehydrogenase E2 component (dihydrolipoyl transacylase): M8231_13860.
Enzyme N6-(dihydrolipoyl)lysine => Enzyme N6-(lipoyl)lysine. Enzyme N6-(dihydrolipoyl)lysine + NAD+ <=> Enzyme N6-(lipoyl)lysine + NADH + H+ (R07618, EC 1.8.1.4). Catalysed by dihydrolipoyl dehydrogenase: lpdA (M8231_04410), lpdA (M8231_07745), lpdA (M8231_12530), lpdA (M8231_13870).
Acetyl-CoA => Malonyl-CoA. ATP + Acetyl-CoA + HCO3- <=> ADP + Orthophosphate + Malonyl-CoA (R00742, EC 6.4.1.2). Catalysed by acetyl-CoA carboxylase, biotin carboxylase subunit: accC (M8231_06085); acetyl-CoA carboxylase carboxyl transferase subunit alpha: M8231_09085; acetyl-CoA carboxylase carboxyl transferase subunit beta: M8231_00630; acetyl-CoA carboxylase biotin carboxyl carrier protein: accB (M8231_06090).
(S)-Methylmalonate semialdehyde => Propanoyl-CoA. (S)-Methylmalonate semialdehyde + CoA + NAD+ <=> Propanoyl-CoA + CO2 + NADH + H+ (R00935, EC 1.2.1.27). Catalysed by malonate-semialdehyde dehydrogenase (acetylating) / methylmalonate-semialdehyde dehydrogenase: M8231_03210, M8231_13095.
Succinate <=> Succinyl-CoA. ATP + Succinate + CoA <=> ADP + Orthophosphate + Succinyl-CoA (R00405, EC 6.2.1.5). Catalysed by succinyl-CoA synthetase alpha subunit: sucD (M8231_12510); succinyl-CoA synthetase beta subunit: sucC (M8231_12490).

The pathway described above: Propanoate metabolism - Brevundimonas albigilva
KEGG pathway balb00640
Class: Metabolism > Carbohydrate metabolism

[Modules complete in this genome]
Propanoyl-CoA metabolism, propanoyl-CoA => succinyl-CoA (M00741)
